Organism: Mycobacterium intermedium. Proteins placed by automatic annotation (unreviewed entries).

Sub-pathway: heme O from protoheme
Step 1 of 1: heme o synthase (EC 2.5.1.141). Genes: ctaB (BST27_11190, A0A1E3SHH9)
  heme b + (2E,6E)-farnesyl diphosphate + H2O = Fe(II)-heme o + diphosphate [RHEA:28070]

Pathway: heme O biosynthesis (porphyrin-containing compound metabolism) in Mycobacterium intermedium.
